Organism: Vanilla planifolia
Source: MapMan bin assignment (PLAZA 5.0)

Genes assigned to this bin (2):
- HPP92_022945
- HPP92_022936

MapMan bin: RNA processing > organelle machinery > post-transcriptional gene expression regulation > plastidial mRNA chaperone (RLSB/BSF)
Identifier: 16.11.5.1
Parent bin: RNA processing > organelle machinery > post-transcriptional gene expression regulation
